Organism: Brassica oleracea
Source: MapMan bin assignment (PLAZA 5.0)

Phosphatase (2):
BolC5t35057H, BolC3t16300H

Monophosphatase (2):
BolC1t01152H, BolC5t31775H

1-phosphatase (3):
BolC9t53874H, BolC2t12380H, BolC3t18496H

5-phosphatase activities (29):
BolC3t14823H, BolC6t38656H, BolC5t32509H, BolC3t12790H, BolC3t18366H, BolC6t39626H, BolC6t39004H, BolC2t11082H, BolC6t35327H, BolC8t52692H, BolC4t28095H, BolC3t15277H, BolC4t27639H, BolC4t23343H, BolC8t46988H, BolC2t08935H, BolC5t29177H, BolC6t38665H, BolC7t45443H, BolC8t46999H, BolC5t29159H, BolC6t38653H, BolC2t06180H, BolC8t51371H, BolC6t38659H,
BolC3t15785H, BolC4t22650H, BolC1t01158H, BolC2t12449H

Phosphoinositide 3-phosphatase (5):
BolC1t04437H, BolC4t26157H, BolC5t33287H, BolC6t37066H, BolC7t45086H

Phosphatase (3):
BolC1t05384H, BolC2t06155H, BolC9t59967H

SAC phosphoinositide phosphatase activities (17):
BolC1t02820H, BolC1t02839H, BolC1t04994H, BolC2t07075H, BolC3t13652H, BolC5t30277H, BolC5t34019H, BolC6t37801H, BolC7t42632H, BolC8t49800H, BolC8t50285H, BolC8t51074H, BolC8t51940H, BolC8t51941H, BolC8t51943H, BolC9t54101H, BolC9t58397H

Phospholipase C (17):
BolC2t07435H, BolC7t46783H, BolC9t57935H, BolC3t15056H, BolC4t22760H, BolC4t22354H, BolC8t50746H, BolC3t13863H, BolC4t28285H, BolC9t57928H, BolC4t22761H, BolC9t57926H, BolC2t07438H, BolC4t25810H, BolC9t57927H, BolC1t05502H, BolC5t34567H

MapMan bin: Multi-process regulation > phosphatidylinositol and inositol phosphate system > degradation
Identifier: 27.5.2
Parent bin: Multi-process regulation > phosphatidylinositol and inositol phosphate system
Child terms with annotated genes: Multi-process regulation > phosphatidylinositol and inositol phosphate system > degradation > myo-inositol-1-phosphate phosphatase (2); Multi-process regulation > phosphatidylinositol and inositol phosphate system > degradation > inositol-phosphate monophosphatase (IMPL) (2); Multi-process regulation > phosphatidylinositol and inositol phosphate system > degradation > inositol-polyphosphate 1-phosphatase (SAL) (3); Multi-process regulation > phosphatidylinositol and inositol phosphate system > degradation > 5-phosphatase activities (29); Multi-process regulation > phosphatidylinositol and inositol phosphate system > degradation > phosphoinositide 3-phosphatase (PTEN) (5); Multi-process regulation > phosphatidylinositol and inositol phosphate system > degradation > phosphatidylinositol 3-phosphate phosphatase (MTM) (3); Multi-process regulation > phosphatidylinositol and inositol phosphate system > degradation > SAC phosphoinositide phosphatase activities (17); Multi-process regulation > phosphatidylinositol and inositol phosphate system > degradation > phosphatidylinositol phospholipase C (PI-PLC) (17)
